MapMan bin: Cell cycle organisation > mitosis and meiosis > sister chromatid separation > cohesin establishment > cohesin cofactor (PDS5)
Species: Lupinus albus
Database: MapMan bin assignment (PLAZA 5.0)
Identifier: 13.3.4.3.2
Parent bin: Cell cycle organisation > mitosis and meiosis > sister chromatid separation > cohesin establishment

Genes assigned to this bin (14):
Lalb_Chr18g0057351, Lalb_Chr07g0176931, Lalb_Chr23g0268251, Lalb_Chr18g0057331, Lalb_Chr10g0101751, Lalb_Chr14g0361791, Lalb_Chr11g0063521, Lalb_Chr25g0278901, Lalb_Chr15g0088251, Lalb_Chr24g0402031, Lalb_Chr18g0057341, Lalb_Chr22g0361371, Lalb_Chr04g0264431, Lalb_Chr20g0119541
